External stimuli response > light
Allium sativum, MapMan bin assignment (PLAZA 5.0)

Identifier: 26.1
Parent bin: External stimuli response
Child terms with annotated genes: External stimuli response > light > red/far red light (22); External stimuli response > light > UV-A/blue light (33); External stimuli response > light > UV-B light (6)

External stimuli response > light > red/far red light (22):
Asa0G02771, Asa0G03798, Asa0G04811, Asa1G01344, Asa1G02508, Asa1G04169, Asa2G02082, Asa2G05559, Asa2G06268, Asa3G02968, Asa4G03707, Asa4G03939, Asa4G03940, Asa5G02650, Asa5G03339, Asa6G00093, Asa6G02805, Asa6G02955, Asa6G05427, Asa7G00625, Asa7G02139, Asa8G03334

External stimuli response > light > UV-A/blue light (33):
- Asa3G02336
- Asa0G05549
- Asa8G00442
- Asa8G04220
- Asa6G05661
- Asa3G02483
- Asa5G04671
- Asa5G01595
- Asa7G02765
- Asa7G03567
- Asa5G05730
- Asa4G05704
- Asa6G07196
- Asa6G00406
- Asa4G00608
- Asa2G03625
- Asa8G05377
- Asa1G02148
- Asa6G03072
- Asa0G00006
- Asa2G06989
- Asa6G01482
- Asa0G02819
- Asa8G05118
- Asa7G06779
- Asa7G05527
- Asa8G02591
- Asa6G05961
- Asa4G05271
- Asa2G00085
- Asa0G03895
- Asa5G00324
- Asa6G05711

External stimuli response > light > UV-B light (6):
Asa7G01379 Asa6G01362 Asa0G03802 Asa4G01089 Asa8G00299 Asa8G00300
